Fructose and mannose metabolism in unclassified Muribaculaceae (metagenomic species pangenome msp_1178)
Subsystem of Gut microbiome atlas model msp_1178, a genome-scale metabolic model of unclassified Muribaculaceae (metagenomic species pangenome msp_1178). It holds 5 reactions.
The model file names no subsystems; reactions are grouped by the subsystem or pathway that their identifiers have in BiGG, VMH, KEGG or MetaCyc, so a group may be only a fragment of its pathway.

1. D-Mannose 6-phosphate 1,6-phosphomutase, EC 5.4.2.8
   D-mannose-6-phosphate <=> D-Mannose1-phosphate  (cytosol)

2. GTP:alpha-D-mannose-1-phosphate guanylyltransferase, EC 2.7.7.13
   GTP + D-Mannose1-phosphate <=> PPi + GDP-mannose  (cytosol)

3. GDPmannose 4,6-hydro-lyase, EC 4.2.1.47
   GDP-mannose => H2O + GDP-4-dehydro-D-rhamnose  (cytosol)

4. GDP-L-fucose:NADP+ 4-oxidoreductase (3,5-epimerizing), EC 1.1.1.271
   NADPH + H+ + GDP-4-dehydro-D-rhamnose => NADP + GDP-L-fucose  (cytosol)

5. D-Fructose 1-phosphate D-glyceraldehyde-3-phosphate-lyase, EC 4.1.2.13
   D-fructose-1-phosphate => Glycerone-phosphate + D-Glyceraldehyde  (cytosol)